EMBL GEMs Bacillus abyssalis DSM 25875: Cell Envelope Biosynthesis
Organism: Bacillus abyssalis DSM 25875
108 reactions and 48 genes.
The model file names no subsystems; reactions are grouped by the subsystem or pathway that their identifiers have in BiGG, VMH, KEGG or MetaCyc, so a group may be only a fragment of its pathway.

reaction | equation | compartment | EC | gene rule | PMID
3-oxoacyl-[acyl-carrier-protein] reductase (n-C4:0) | Acetoacetyl-ACP + H+ + NADPH <=> (3R)-3-Hydroxyacyl-[acyl-carrier protein] + NADP+ | cytosol | 1.1.1.100 | WP_078408638.1 or WP_078408948.1 or WP_078409188.1 or WP_078412345.1 | -
3-hydroxyacyl-[acyl-carrier-protein] dehydratase (n-C4:0) | (3R)-3-Hydroxyacyl-[acyl-carrier protein] => But-2-enoyl-[acyl-carrier protein] + H2O | cytosol | 4.2.1.58 | - | -
Enoyl-[acyl-carrier-protein] reductase (NADH) (n-C4:0) | But-2-enoyl-[acyl-carrier protein] + H+ + NADH => Butyryl-ACP (n-C4:0ACP) + NAD+ | cytosol | 2.3.1.- | WP_078411639.1 | -
3-oxoacyl-[acyl-carrier-protein] synthase (n-C6:0) | Butyryl-ACP (n-C4:0ACP) + H+ + Malonyl-[acyl-carrier protein] => 3-Oxohexanoyl-[acyl-carrier protein] + Acyl carrier protein + CO2 | cytosol | 2.3.1.86 | WP_078413117.1 | -
3-oxoacyl-[acyl-carrier-protein] reductase (n-C6:0) | 3-Oxohexanoyl-[acyl-carrier protein] + H+ + NADPH <=> (R)-3-Hydroxyhexanoyl-[acyl-carrier protein] + NADP+ | cytosol | 2.3.1.86 | WP_078408638.1 or WP_078408948.1 or WP_078409188.1 or WP_078412345.1 | -
3-hydroxyacyl-[acyl-carrier-protein] dehydratase (n-C6:0) | (R)-3-Hydroxyhexanoyl-[acyl-carrier protein] => H2O + Trans-Hex-2-enoyl-[acyl-carrier protein] | cytosol | 4.2.1.59 | - | -
Enoyl-[acyl-carrier-protein] reductase (NADH) (n-C6:0) | H+ + NADH + Trans-Hex-2-enoyl-[acyl-carrier protein] => Hexanoyl-ACP (n-C6:0ACP) + NAD+ | cytosol | 2.3.1.- | WP_078411639.1 | -
3-oxoacyl-[acyl-carrier-protein] synthase (n-C8:0) | H+ + Hexanoyl-ACP (n-C6:0ACP) + Malonyl-[acyl-carrier protein] => 3-Oxooctanoyl-[acyl-carrier protein] + Acyl carrier protein + CO2 | cytosol | 2.3.1.86 | WP_078413117.1 | -
3-oxoacyl-[acyl-carrier-protein] reductase (n-C8:0) | 3-Oxooctanoyl-[acyl-carrier protein] + H+ + NADPH <=> (R)-3-Hydroxyoctanoyl-[acyl-carrier protein] + NADP+ | cytosol | 2.3.1.86 | WP_078408638.1 or WP_078408948.1 or WP_078409188.1 or WP_078412345.1 | -
3-hydroxyacyl-[acyl-carrier-protein] dehydratase (n-C8:0) | (R)-3-Hydroxyoctanoyl-[acyl-carrier protein] => H2O + Trans-Oct-2-enoyl-[acyl-carrier protein] | cytosol | 4.2.1.59 | - | -
Enoyl-[acyl-carrier-protein] reductase (NADH) (n-C8:0) | H+ + NADH + Trans-Oct-2-enoyl-[acyl-carrier protein] => NAD+ + Octanoyl-ACP (n-C8:0ACP) | cytosol | 2.3.1.- | WP_078411639.1 | -
3-oxoacyl-[acyl-carrier-protein] synthase (n-C10:0) | H+ + Malonyl-[acyl-carrier protein] + Octanoyl-ACP (n-C8:0ACP) => 3-Oxodecanoyl-[acyl-carrier protein] + Acyl carrier protein + CO2 | cytosol | 2.3.1.86 | WP_078413117.1 | -
3-oxoacyl-[acyl-carrier-protein] reductase (n-C10:0) | 3-Oxodecanoyl-[acyl-carrier protein] + H+ + NADPH <=> (R)-3-Hydroxydecanoyl-[acyl-carrier protein] + NADP+ | cytosol | 2.3.1.86 | WP_078408638.1 or WP_078408948.1 or WP_078409188.1 or WP_078412345.1 | -
3-hydroxyacyl-[acyl-carrier-protein] dehydratase (n-C10:0) | (R)-3-Hydroxydecanoyl-[acyl-carrier protein] => H2O + Trans-Dec-2-enoyl-[acyl-carrier protein] | cytosol | 4.2.1.59 | - | -
Enoyl-[acyl-carrier-protein] reductase (NADH) (n-C10:0) | H+ + NADH + Trans-Dec-2-enoyl-[acyl-carrier protein] => Decanoyl-ACP (n-C10:0ACP) + NAD+ | cytosol | 2.3.1.- | WP_078411639.1 | -
3-oxoacyl-[acyl-carrier-protein] synthase (n-C12:0) | Decanoyl-ACP (n-C10:0ACP) + H+ + Malonyl-[acyl-carrier protein] => 3-Oxododecanoyl-[acyl-carrier protein] + Acyl carrier protein + CO2 | cytosol | 2.3.1.86 | WP_078413117.1 | -
3-oxoacyl-[acyl-carrier-protein] reductase (n-C12:0) | 3-Oxododecanoyl-[acyl-carrier protein] + H+ + NADPH <=> (R)-3-Hydroxydodecanoyl-[acyl-carrier protein] + NADP+ | cytosol | 2.3.1.86 | WP_078408638.1 or WP_078408948.1 or WP_078409188.1 or WP_078412345.1 | -
3-hydroxyacyl-[acyl-carrier-protein] dehydratase (n-C12:0) | (R)-3-Hydroxydodecanoyl-[acyl-carrier protein] => H2O + Trans-Dodec-2-enoyl-[acyl-carrier protein] | cytosol | 4.2.1.59 | - | -
Enoyl-[acyl-carrier-protein] reductase (NADH) (n-C12:0) | H+ + NADH + Trans-Dodec-2-enoyl-[acyl-carrier protein] => Dodecanoyl-ACP (n-C12:0ACP) + NAD+ | cytosol | 2.3.1.- | WP_078411639.1 | -
3-oxoacyl-[acyl-carrier-protein] synthase (n-C14:0) | Dodecanoyl-ACP (n-C12:0ACP) + H+ + Malonyl-[acyl-carrier protein] => 3-Oxotetradecanoyl-[acyl-carrier protein] + Acyl carrier protein + CO2 | cytosol | 2.3.1.86 | WP_078413117.1 | -
3-oxoacyl-[acyl-carrier-protein] reductase (n-C14:0) | 3-Oxotetradecanoyl-[acyl-carrier protein] + H+ + NADPH <=> (R)-3-Hydroxytetradecanoyl-[acyl-carrier protein] + NADP+ | cytosol | 2.3.1.86 | WP_078408638.1 or WP_078408948.1 or WP_078409188.1 or WP_078412345.1 | -
3-hydroxyacyl-[acyl-carrier-protein] dehydratase (n-C14:0) | (R)-3-Hydroxytetradecanoyl-[acyl-carrier protein] => H2O + Trans-Tetradec-2-enoyl-[acyl-carrier protein] | cytosol | 4.2.1.59 | - | -
Enoyl-[acyl-carrier-protein] reductase (NADH) (n-C14:0) | H+ + NADH + Trans-Tetradec-2-enoyl-[acyl-carrier protein] => Myristoyl-ACP (n-C14:0ACP) + NAD+ | cytosol | 2.3.1.- | WP_078411639.1 | -
3-oxoacyl-[acyl-carrier-protein] synthase (n-C16:0) | H+ + Malonyl-[acyl-carrier protein] + Myristoyl-ACP (n-C14:0ACP) => 3-Oxohexadecanoyl-[acyl-carrier protein] + Acyl carrier protein + CO2 | cytosol | 2.3.1.86 | WP_078413117.1 | -
3-oxoacyl-[acyl-carrier-protein] reductase (n-C16:0) | 3-Oxohexadecanoyl-[acyl-carrier protein] + H+ + NADPH <=> R-3-hydroxypalmitoyl-[acyl-carrier protein] + NADP+ | cytosol | 2.3.1.86 | WP_078408638.1 or WP_078408948.1 or WP_078409188.1 or WP_078412345.1 | -
3-hydroxyacyl-[acyl-carrier-protein] dehydratase (n-C16:0) | R-3-hydroxypalmitoyl-[acyl-carrier protein] => H2O + Trans-Hexadec-2-enoyl-[acyl-carrier protein] | cytosol | 4.2.1.59 | - | -
Enoyl-[acyl-carrier-protein] reductase (NADH) (n-C16:0) | H+ + NADH + Trans-Hexadec-2-enoyl-[acyl-carrier protein] => NAD+ + Palmitoyl-ACP (n-C16:0ACP) | cytosol | 1.3.1.9 | WP_078411639.1 | -
3-oxoacyl-[acyl-carrier-protein] synthase (n-C18:0) | H+ + Malonyl-[acyl-carrier protein] + Palmitoyl-ACP (n-C16:0ACP) => 3-Oxooctadecanoyl-[acyl-carrier protein] + Acyl carrier protein + CO2 | cytosol | 2.3.1.41 | WP_078413117.1 | -
3-oxoacyl-[acyl-carrier-protein] reductase (n-C18:0) | 3-Oxooctadecanoyl-[acyl-carrier protein] + H+ + NADPH <=> (R)-3-Hydroxyoctadecanoyl-[acyl-carrier protein] + NADP+ | cytosol | 1.1.1.100 | WP_078408638.1 or WP_078408948.1 or WP_078409188.1 or WP_078412345.1 | -
3-hydroxyacyl-[acyl-carrier-protein] dehydratase (n-C18:0) | (R)-3-Hydroxyoctadecanoyl-[acyl-carrier protein] => H2O + Trans-octadec-2-enoyl-[acyl-carrier protein] | cytosol | 4.2.1.61 | - | -
Enoyl-[acyl-carrier-protein] reductase (NADH) (n-C18:0) | H+ + NADH + Trans-octadec-2-enoyl-[acyl-carrier protein] => NAD+ + Octadecanoyl-ACP (n-C18:0ACP) | cytosol | 1.3.1.9 | WP_078411639.1 | -
Trans-2-decenoyl-ACP isomerase | Trans-Dec-2-enoyl-[acyl-carrier protein] <=> Cis-dec-3-enoyl-[acyl-carrier protein] (n-C10:1) | cytosol | - | - | -
3-oxoacyl-[acyl-carrier-protein] synthase (n-C12:1) | Cis-dec-3-enoyl-[acyl-carrier protein] (n-C10:1) + H+ + Malonyl-[acyl-carrier protein] => 3-oxo-cis-dodec-5-enoyl-[acyl-carrier protein] + Acyl carrier protein + CO2 | cytosol | 2.3.1.41 | WP_078413117.1 | -
3-oxoacyl-[acyl-carrier-protein] reductase (n-C12:1) | 3-oxo-cis-dodec-5-enoyl-[acyl-carrier protein] + H+ + NADPH => (R)-3-hydroxy-cis-dodec-5-enoyl-[acyl-carrier protein] + NADP+ | cytosol | 1.1.1.100 | WP_078408638.1 or WP_078408948.1 or WP_078409188.1 or WP_078412345.1 | -
3-hydroxyacyl-[acyl-carrier-protein] dehydratase (n-C12:1) | (R)-3-hydroxy-cis-dodec-5-enoyl-[acyl-carrier protein] => H2O + Trans-3-cis-5-dodecenoyl-[acyl-carrier protein] | cytosol | 4.2.1.61 | - | -
Enoyl-[acyl-carrier-protein] reductase (NADH) (n-C12:1) | H+ + NADH + Trans-3-cis-5-dodecenoyl-[acyl-carrier protein] => Cis-dodec-5-enoyl-[acyl-carrier protein] (n-C12:1) + NAD+ | cytosol | 1.3.1.9 | WP_078411639.1 | -
3-oxoacyl-[acyl-carrier-protein] synthase (n-C14:1) | Cis-dodec-5-enoyl-[acyl-carrier protein] (n-C12:1) + H+ + Malonyl-[acyl-carrier protein] => 3-oxo-cis-myristol-7-eoyl-[acyl-carrier protein] + Acyl carrier protein + CO2 | cytosol | 2.3.1.41 | WP_078413117.1 | -
3-oxoacyl-[acyl-carrier-protein] reductase (n-C14:1) | 3-oxo-cis-myristol-7-eoyl-[acyl-carrier protein] + H+ + NADPH => (R)-3-hydroxy-cis-myristol-7-eoyl-[acyl-carrier protein] + NADP+ | cytosol | 1.1.1.100 | WP_078408638.1 or WP_078408948.1 or WP_078409188.1 or WP_078412345.1 | -
3-hydroxyacyl-[acyl-carrier-protein] dehydratase (n-C14:1) | (R)-3-hydroxy-cis-myristol-7-eoyl-[acyl-carrier protein] => H2O + Trans-3-cis-7-myristoleoyl-[acyl-carrier protein] | cytosol | 4.2.1.61 | - | -
Enoyl-[acyl-carrier-protein] reductase (NADH) (n-C14:1) | H+ + NADH + Trans-3-cis-7-myristoleoyl-[acyl-carrier protein] => NAD+ + Cis-tetradec-7-enoyl-[acyl-carrier protein] (n-C14:1) | cytosol | 1.3.1.9 | WP_078411639.1 | -
3-oxoacyl-[acyl-carrier-protein] synthase (n-C16:1) | H+ + Malonyl-[acyl-carrier protein] + Cis-tetradec-7-enoyl-[acyl-carrier protein] (n-C14:1) => 3-oxo-cis-palm-9-eoyl-[acyl-carrier protein] + Acyl carrier protein + CO2 | cytosol | 2.3.1.41 | WP_078413117.1 | -
3-oxoacyl-[acyl-carrier-protein] reductase (n-C16:1) | 3-oxo-cis-palm-9-eoyl-[acyl-carrier protein] + H+ + NADPH => (R)-3-hydroxy-cis-palm-9-eoyl-[acyl-carrier protein] + NADP+ | cytosol | 1.1.1.100 | WP_078408638.1 or WP_078408948.1 or WP_078409188.1 or WP_078412345.1 | -
3-hydroxyacyl-[acyl-carrier-protein] dehydratase (n-C16:1) | (R)-3-hydroxy-cis-palm-9-eoyl-[acyl-carrier protein] => H2O + Trans-3-cis-9-palmitoleoyl-[acyl-carrier protein] | cytosol | 4.2.1.61 | - | -
Enoyl-[acyl-carrier-protein] reductase (NADH) (n-C16:1) | H+ + NADH + Trans-3-cis-9-palmitoleoyl-[acyl-carrier protein] => Cis-hexadec-9-enoyl-[acyl-carrier protein] (n-C16:1) + NAD+ | cytosol | 1.3.1.9 | WP_078411639.1 | -
3-oxoacyl-[acyl-carrier-protein] synthase (n-C18:1) | H+ + Cis-hexadec-9-enoyl-[acyl-carrier protein] (n-C16:1) + Malonyl-[acyl-carrier protein] => 3-oxo-cis-vacc-11-enoyl-[acyl-carrier protein] + Acyl carrier protein + CO2 | cytosol | 2.3.1.179 | WP_078413117.1 | -
3-oxoacyl-[acyl-carrier-protein] reductase (n-C18:1) | 3-oxo-cis-vacc-11-enoyl-[acyl-carrier protein] + H+ + NADPH => (R)-3-hydroxy-cis-vacc-11-enoyl-[acyl-carrier protein] + NADP+ | cytosol | 1.1.1.100 | WP_078408638.1 or WP_078408948.1 or WP_078409188.1 or WP_078412345.1 | -
3-hydroxyacyl-[acyl-carrier-protein] dehydratase (n-C18:1) | (R)-3-hydroxy-cis-vacc-11-enoyl-[acyl-carrier protein] => H2O + Trans-3-cis-11-vacceoyl-[acyl-carrier protein] | cytosol | 4.2.1.61 | - | -
Enoyl-[acyl-carrier-protein] reductase (NADH) (n-C18:1) | H+ + NADH + Trans-3-cis-11-vacceoyl-[acyl-carrier protein] => NAD+ + Cis-octadec-11-enoyl-[acyl-carrier protein] (n-C18:1) | cytosol | 1.3.1.9 | WP_078411639.1 | -
D-alanine-D-alanine ligase (reversible) | 2 D-Alanine + ATP <=> ADP + D-Alanyl-D-alanine + H+ + Phosphate | cytosol | 6.3.2.4 | WP_078415036.1 | -
UDP-N-acetylmuramoyl-L-alanyl-D-glutamyl-meso-2,6-diaminopimeloyl-D-alanyl-D-alanine synthetase | D-Alanyl-D-alanine + ATP + UDP-N-acetylmuramoyl-L-alanyl-D-gamma-glutamyl-meso-2,6-diaminopimelate => ADP + H+ + Phosphate + UDP-N-acetylmuramoyl-L-alanyl-D-glutamyl-meso-2,6-diaminopimeloyl-D-alanyl-D-alanine | cytosol | 6.3.2.10 | WP_078415037.1 | -
Phospho-N-acetylmuramoyl-pentapeptide-transferase (meso-2,6-diaminopimelate) | Undecaprenyl phosphate + UDP-N-acetylmuramoyl-L-alanyl-D-glutamyl-meso-2,6-diaminopimeloyl-D-alanyl-D-alanine => Undecaprenyl-diphospho-N-acetylmuramoyl-L-alanyl-D-glutamyl-meso-2,6-diaminopimeloyl-D-alanyl-D-alanine + UMP | cytosol | 2.7.8.13 | WP_078413461.1 | -
UDP-N-acetylglucosamine-N-acetylmuramyl-(pentapeptide)pyrophosphoryl-undecaprenol N-acetylglucosamine transferase | UDP-N-acetyl-D-glucosamine + Undecaprenyl-diphospho-N-acetylmuramoyl-L-alanyl-D-glutamyl-meso-2,6-diaminopimeloyl-D-alanyl-D-alanine => H+ + Undecaprenyl-diphospho-N-acetylmuramoyl-(N-acetylglucosamine)-L-ala-D-glu-meso-2,6-diaminopimeloyl-D-ala-D-ala + UDP | cytosol | 2.4.1.227 | WP_078413455.1 | -
PBP substrate translocator | Undecaprenyl-diphospho-N-acetylmuramoyl-(N-acetylglucosamine)-L-ala-D-glu-meso-2,6-diaminopimeloyl-D-ala-D-ala [cytosol] <=> Undecaprenyl-diphospho-N-acetylmuramoyl-(N-acetylglucosamine)-L-ala-D-glu-meso-2,6-diaminopimeloyl-D-ala-D-ala [extracellular space] | several | - | WP_078413449.1 | -
Murein polymerizing transglycosylase 2 (three linked units) | Two linked disacharide pentapeptide murein units (uncrosslinked, middle of chain) + Undecaprenyl-diphospho-N-acetylmuramoyl-(N-acetylglucosamine)-L-ala-D-glu-meso-2,6-diaminopimeloyl-D-ala-D-ala => H+ + Three linked disacharide pentapeptide murein units (uncrosslinked, middle of chain) + Undecaprenyl diphosphate | extracellular space | - | WP_078409383.1 | -
Murein crosslinking transpeptidase 1A:(A2pm->D-ala) (periplasm) | Three linked disacharide pentapeptide murein units (uncrosslinked, middle of chain) => 2 D-Alanine + Three disacharide linked murein units (pentapeptide crosslinked tetrapeptide (A2pm->D-ala) tetrapeptide corsslinked tetrapeptide (A2pm->D-ala)) (middle of chain) | extracellular space | - | WP_078409383.1 | -
Murein D,D-carboxypeptidase (murein5px4px4p) (periplasm) | H2O + Three disacharide linked murein units (pentapeptide crosslinked tetrapeptide (A2pm->D-ala) tetrapeptide corsslinked tetrapeptide (A2pm->D-ala)) (middle of chain) => D-Alanine + Three disacharide linked murein units (tetrapeptide crosslinked tetrapeptide (A2pm->D-ala) & tetrapeptide corsslinked tetrapeptide (A2pm->D-ala)) (middle of chain) | extracellular space | 3.4.16.4 | WP_078410317.1 or WP_078413659.1 | -
Undecaprenyl-diphosphatase (periplasm) | H2O + Undecaprenyl diphosphate => H+ + Phosphate + Undecaprenyl phosphate | extracellular space | - | WP_078411033.1 | -
Murein polymerizing transglycosylase | 2 Undecaprenyl-diphospho-N-acetylmuramoyl-(N-acetylglucosamine)-L-ala-D-glu-meso-2,6-diaminopimeloyl-D-ala-D-ala => 2 H+ + Two linked disacharide pentapeptide murein units (uncrosslinked, middle of chain) + 2 Undecaprenyl diphosphate | extracellular space | - | WP_078409383.1 | -
Murein crosslinking transpeptidase 1A:(A2pm->D-ala) (periplasm) | Two linked disacharide pentapeptide murein units (uncrosslinked, middle of chain) => D-Alanine + Two disacharide linked murein units, pentapeptide crosslinked tetrapeptide (A2pm->D-ala) (middle of chain) | extracellular space | - | WP_078409383.1 | -
Murein D,D-carboxypeptidase (murein5px4p) (periplasm) | H2O + Two disacharide linked murein units, pentapeptide crosslinked tetrapeptide (A2pm->D-ala) (middle of chain) => D-Alanine + Two disacharide linked murein units, tetrapeptide corsslinked tetrapeptide (A2pm->D-ala) (middle of chain) | extracellular space | 3.4.16.4 | WP_078410317.1 or WP_078413659.1 | -
Murein crosslinking transpeptidase 1B:(A2pm->A2pm) (periplasm) | Two linked disacharide pentapeptide murein units (uncrosslinked, middle of chain) => D-Alanyl-D-alanine + Two disacharide linked murein units, pentapeptide corsslinked tripeptide (A2pm->A2pm) (middle of chain) | extracellular space | - | WP_078409383.1 | -
Murein D,D-carboxypeptidase (murein5p5p) (periplasm) | H2O + Two linked disacharide pentapeptide murein units (uncrosslinked, middle of chain) => D-Alanine + Two linked disacharide pentapeptide and tetrapeptide murein units (uncrosslinked, middle of chain) | extracellular space | 3.4.16.4 | WP_078410317.1 or WP_078413659.1 | -
Murein D,D-carboxypeptidase (murein5p4p) (periplasm) | H2O + Two linked disacharide pentapeptide and tetrapeptide murein units (uncrosslinked, middle of chain) => D-Alanine + Two linked disacharide tetrapeptide murein units (uncrosslinked, middle of chain) | extracellular space | 3.4.16.4 | WP_078410317.1 or WP_078413659.1 | -
Ethanolamine ammonia-lyase | Ethanolamine => Acetaldehyde + Ammonium | cytosol | 4.3.1.7 | WP_078410618.1 and WP_078410619.1 | -
Fatty-acid-CoA ligase (decanoate transport via vectoral Co-A coupling) | ATP [cytosol] + CoA [cytosol] + Decanoate (n-C10:0) [periplasm] + H+ [periplasm] => AMP [cytosol] + Decanoyl-CoA (n-C10:0CoA) [cytosol] + H+ [cytosol] + Diphosphate [cytosol] | several | - | WP_078408554.1 or WP_078408812.1 or WP_078408947.1 or WP_078411101.1 | -
Fatty-acid-CoA ligase (dodecanoate transport via vectoral Co-A coupling) | ATP [cytosol] + CoA [cytosol] + Dodecanoate (n-C12:0) [periplasm] + H+ [periplasm] => AMP [cytosol] + Dodecanoyl-CoA (n-C12:0CoA) [cytosol] + H+ [cytosol] + Diphosphate [cytosol] | several | - | WP_078408554.1 or WP_078408812.1 or WP_078408947.1 or WP_078411101.1 | -
Fatty-acid-CoA ligase (tetradecanoate transport via vectoral Co-A coupling) | ATP [cytosol] + CoA [cytosol] + H+ [periplasm] + Tetradecanoate (n-C14:0) [periplasm] => AMP [cytosol] + H+ [cytosol] + Diphosphate [cytosol] + Tetradecanoyl-CoA (n-C14:0CoA) [cytosol] | several | - | WP_078408554.1 or WP_078408812.1 or WP_078408947.1 or WP_078411101.1 | -
Fatty-acid-CoA thioesterase (tetradecanoate) | H2O + Tetradecanoyl-CoA (n-C14:0CoA) => CoA + H+ + Tetradecanoate (n-C14:0) | cytosol | 3.1.2.2 | WP_078414118.1 | -
Fatty-acid-CoA ligase (tetradecenoate transport via vectoral Co-A coupling) | ATP [cytosol] + CoA [cytosol] + H+ [periplasm] + Tetradecenoate (n-C14:1) [periplasm] => AMP [cytosol] + H+ [cytosol] + Diphosphate [cytosol] + Tetradecenoyl-CoA (n-C14:1CoA) [cytosol] | several | - | WP_078408554.1 or WP_078408812.1 or WP_078408947.1 or WP_078411101.1 | -
Fatty-acid-CoA thioesterase (tetradecenoate) | H2O + Tetradecenoyl-CoA (n-C14:1CoA) => CoA + H+ + Tetradecenoate (n-C14:1) | cytosol | - | - | -
Fatty-acid-CoA ligase (hexadecanoate transport via vectoral Co-A coupling) | ATP [cytosol] + CoA [cytosol] + H+ [periplasm] + Hexadecanoate (n-C16:0) [periplasm] => AMP [cytosol] + H+ [cytosol] + Palmitoyl-CoA (n-C16:0CoA) [cytosol] + Diphosphate [cytosol] | several | - | WP_078408554.1 or WP_078408812.1 or WP_078408947.1 or WP_078411101.1 | -
Fatty-acid-CoA thioesterase (hexadecanoate) | H2O + Palmitoyl-CoA (n-C16:0CoA) => CoA + H+ + Hexadecanoate (n-C16:0) | cytosol | 3.1.2.22 | WP_078414118.1 | -
Fatty-acid-CoA ligase (hexadecenoate transport via vectoral Co-A coupling) | ATP [cytosol] + CoA [cytosol] + H+ [periplasm] + Hexadecenoate (n-C16:1) [periplasm] => AMP [cytosol] + H+ [cytosol] + Hexadecenoyl-CoA (n-C16:1CoA) [cytosol] + Diphosphate [cytosol] | several | - | WP_078408554.1 or WP_078408812.1 or WP_078408947.1 or WP_078411101.1 | -
Fatty-acid-CoA thioesterase (hexadecenoate) | H2O + Hexadecenoyl-CoA (n-C16:1CoA) => CoA + H+ + Hexadecenoate (n-C16:1) | cytosol | - | WP_078414118.1 | -
Fatty-acid-CoA ligase (octadecanoate transport via vectoral Co-A coupling) | ATP [cytosol] + CoA [cytosol] + H+ [periplasm] + Octadecanoate (n-C18:0) [periplasm] => AMP [cytosol] + H+ [cytosol] + Diphosphate [cytosol] + Stearoyl-CoA (n-C18:0CoA) [cytosol] | several | - | WP_078408554.1 or WP_078408812.1 or WP_078408947.1 or WP_078411101.1 | -
Fatty-acid-CoA ligase (octadecenoate transport via vectoral Co-A coupling) | ATP [cytosol] + CoA [cytosol] + H+ [periplasm] + Octadecenoate (n-C18:1) [periplasm] => AMP [cytosol] + H+ [cytosol] + Octadecenoyl-CoA (n-C18:1CoA) [cytosol] + Diphosphate [cytosol] | several | - | WP_078408554.1 or WP_078408812.1 or WP_078408947.1 or WP_078411101.1 | -
Fatty-acid-CoA ligase (hexanoate transport via vectoral Co-A coupling) | ATP [cytosol] + CoA [cytosol] + H+ [periplasm] + Hexanoate (n-C6:0) [periplasm] => AMP [cytosol] + H+ [cytosol] + Hexanoyl-CoA (n-C6:0CoA) [cytosol] + Diphosphate [cytosol] | several | - | WP_078408554.1 or WP_078408812.1 or WP_078408947.1 or WP_078411101.1 | -
Fatty-acid-CoA ligase (octanoate transport via vectoral Co-A coupling) | ATP [cytosol] + CoA [cytosol] + H+ [periplasm] + Octanoate (n-C8:0) [periplasm] => AMP [cytosol] + H+ [cytosol] + Octanoyl-CoA (n-C8:0CoA) [cytosol] + Diphosphate [cytosol] | several | - | WP_078408554.1 or WP_078408812.1 or WP_078408947.1 or WP_078411101.1 | -
Glucosamine-1-phosphate N-acetyltransferase | Acetyl-CoA + D-Glucosamine 1-phosphate => N-Acetyl-D-glucosamine 1-phosphate + CoA + H+ | cytosol | 2.3.1.157 | WP_078414558.1 | -
UDP-N-acetylglucosamine diphosphorylase | N-Acetyl-D-glucosamine 1-phosphate + H+ + UTP => Diphosphate + UDP-N-acetyl-D-glucosamine | cytosol | 2.7.7.23 | WP_078414558.1 | -
UDP-N-acetylglucosamine 1-carboxyvinyltransferase | Phosphoenolpyruvate + UDP-N-acetyl-D-glucosamine => Phosphate + UDP-N-acetyl-3-O-(1-carboxyvinyl)-D-glucosamine | cytosol | 2.5.1.7 | WP_078414393.1 or WP_078414433.1 | -
UDP-N-acetylenolpyruvoylglucosamine reductase | H+ + NADPH + UDP-N-acetyl-3-O-(1-carboxyvinyl)-D-glucosamine => NADP+ + UDP-N-acetylmuramate | cytosol | 1.3.1.98 | WP_078413453.1 | -
UDP-N-acetylmuramoyl-L-alanine synthetase | L-Alanine + ATP + UDP-N-acetylmuramate => ADP + H+ + Phosphate + UDP-N-acetylmuramoyl-L-alanine | cytosol | 6.3.2.8 | WP_078414065.1 | -
UDP-N-acetylmuramoyl-L-alanyl-D-glutamate synthetase | ATP + D-Glutamate + UDP-N-acetylmuramoyl-L-alanine => ADP + H+ + Phosphate + UDP-N-acetylmuramoyl-L-alanyl-D-glutamate | cytosol | 6.3.2.9 | WP_078413459.1 | -
UDP-N-acetylmuramoyl-L-alanyl-D-glutamyl-meso-2,6-diaminopimelate synthetase | Meso-2,6-Diaminoheptanedioate + ATP + UDP-N-acetylmuramoyl-L-alanyl-D-glutamate => ADP + H+ + Phosphate + UDP-N-acetylmuramoyl-L-alanyl-D-gamma-glutamyl-meso-2,6-diaminopimelate | cytosol | 6.3.2.13 | WP_078413463.1 | -
Alpha-D-glucose cytidylyltransferase | CTP + D-Glucose 1-phosphate + H+ <=> Diphosphate + CDP-glucose | cytosol | 2.7.7.33 | - | -
CDP glucose 4 6 dehydratase | CDP-glucose => H2O + CDP-4-dehydro-6-deoxy-D-glucose | cytosol | 4.2.1.45 | - | -
CDP 4 dehydro 6 deoxyglucose reductase | H+ + NADH + CDP-4-dehydro-6-deoxy-D-glucose => H2O + NAD+ + CDP-4-dehydro-3-6-dideoxy-D-glucose | cytosol | - | - | -
CDP abequose synthase | H+ + NADH + CDP-4-dehydro-3-6-dideoxy-D-glucose => NAD+ + CDP-abequose | cytosol | - | - | -
Abequosyl transferase | CDP-abequose + Undecaprenyl diphosphate galactose-rhamnose-mannose => CDP + H+ + Undecaprenyl diphosphate galactose-rhamnose-mannose-abequose | cytosol | - | - | -
O-antigen Acetyl-Transferase | Acetyl-CoA + Undecaprenyl diphosphate galactose-rhamnose-mannose-abequose => CoA + Undecaprenyl diphosphate galactose-rhamnose-mannose-abequose-acetyl | cytosol | - | - | -
Glucose-1-phosphate thymidylyltransferase | DTTP + D-Glucose 1-phosphate + H+ => DTDPglucose + Diphosphate | cytosol | 2.7.7.24 | WP_078409105.1 | -
DTDPglucose 4,6-dehydratase | DTDPglucose => DTDP-4-dehydro-6-deoxy-D-glucose + H2O | cytosol | 4.2.1.46 | WP_078409106.1 | -
DTDP-4-dehydrorhamnose 3,5-epimerase | DTDP-4-dehydro-6-deoxy-D-glucose => DTDP-4-dehydro-6-deoxy-L-mannose | cytosol | 5.1.3.13 | - | -
DTDP-4-dehydrorhamnose reductase | DTDP-4-dehydro-6-deoxy-L-mannose + H+ + NADPH => DTDP-L-rhamnose + NADP+ | cytosol | 1.1.1.133 | WP_078408697.1 | -
Rhamnosyl transferase | DTDP-L-rhamnose + Undecaprenyl diphosphate galactose => DTDP + H+ + Undecaprenyl diphosphate galactose-rhamnose | cytosol | - | - | -
Mannosyl transferase | GDP-D-mannose + Undecaprenyl diphosphate galactose-rhamnose => GDP + H+ + Undecaprenyl diphosphate galactose-rhamnose-mannose | cytosol | - | - | -
UTP-glucose-1-phosphate uridylyltransferase (irreversible) | D-Glucose 1-phosphate + H+ + UTP => Diphosphate + UDPglucose | cytosol | 2.7.7.9 | WP_078409095.1 or WP_078409444.1 or WP_078414378.1 or WP_078414692.1 | -
UDPglucose 6-dehydrogenase | H2O + 2 NAD+ + UDPglucose => 3 H+ + 2 NADH + UDP-D-glucuronate | cytosol | 1.1.1.22 | WP_078409096.1 or WP_078409821.1 or WP_078414377.1 | -
Glutamine-fructose-6-phosphate transaminase | D-Fructose 6-phosphate + L-Glutamine => D-Glucosamine 6-phosphate + L-Glutamate | cytosol | 2.6.1.16 | WP_078415035.1 | -
Phosphoglucosamine mutase | D-Glucosamine 1-phosphate <=> D-Glucosamine 6-phosphate | cytosol | 5.4.2.10 | WP_078415034.1 | -
Glutamate racemase | D-Glutamate <=> L-Glutamate | cytosol | 5.1.1.3 | WP_078414933.1 | -
Murein D,D-carboxypeptidase (murein5p3p) (periplasm) | H2O + Two linked disacharide pentapeptide and tripeptide murein units (uncrosslinked, middle of chain) => D-Alanine + Two linked disacharide tetrapeptide and tripeptide murein units (uncrosslinked, middle of chain) | extracellular space | 3.4.16.4 | WP_078410317.1 or WP_078413659.1 | -
Myo-inositol 1-phosphatase | H2O + 1D-myo-Inositol 1-phosphate => Myo-Inositol + Phosphate | cytosol | 3.1.3.25 | WP_078409336.1 | -
Undecaprenyl-diphosphatase | H2O + Undecaprenyl diphosphate => H+ + Phosphate + Undecaprenyl phosphate | cytosol | - | WP_078408652.1 or WP_078410180.1 or WP_078411033.1 or WP_078411491.1 | -
Undecaprenol-phosphate galactosephosphotransferase | 2 H+ + Undecaprenyl phosphate + UDPgalactose => UMP + Undecaprenyl diphosphate galactose | cytosol | - | - | -
GDP-mannose phyrophosphatase | GDP-D-mannose + H2O => GMP + 2 H+ + D-Mannose 1-phosphate | cytosol | 3.6.1.21 | - | -
Mannose-1-phosphate guanylyltransferase (GDP) | GDP + H+ + D-Mannose 1-phosphate => GDP-D-mannose + Phosphate | cytosol | 2.7.7.22 | WP_078409107.1 or WP_078412235.1 | -